# Bacterial chemotaxis - Microcella daejeonensis
KEGG pathway mdb02030
Organism: Microcella daejeonensis (Prokaryotes > Bacteria > Actinomycetota > Microcella)
The steps and any description are KEGG's general ones. This genome's genes are matched to them by orthology.
Class: Cellular Processes > Cell motility

Chemotaxis is the process by which cells sense chemical gradients in their environment and then move towards more favorable conditions. In chemotaxis, events at the receptors control autophosphorylation of the CheA histidine kinase, and the phosphohistidine is the substrate for the response regulator CheY, which catalyzes the transfer of the phosphoryl group to a conserved aspartate. The resulting CheY-P can interact with the switch mechanism in the motor. This interaction causes a change in behavior, such as in direction or speed of rotation of flagella.

## Interactions and regulation (reference wiring, genes placed by orthology)
- The complex of fliN + OVN18_01520 [fliM] + fliG acts indirectly on the complex of OVN18_01530 [motA] + OVN18_01525 [motB].
- D-Ribose activates OVN18_09190 [rbsB].

## Genes
- OVN18_09190: sugar ABC transporter substrate-binding protein [K10439]
- fliG (OVN18_01575): flagellar motor switch protein FliG [K02410]
- OVN18_01520: flagellar motor switch protein FliM [K02416]
- fliN (OVN18_01515): flagellar motor switch protein FliN [K02417]
- OVN18_01530: MotA/TolQ/ExbB proton channel family protein [K02556]
- OVN18_01525: flagellar motor protein MotB [K02557]
